Organism: Carpinus fangiana
Source: MapMan bin assignment (PLAZA 5.0)

Genes assigned to this bin (3):
- Cfa002288
- Cfa015786
- Cfa016585

MapMan bin: Solute transport > carrier-mediated transport > DMT superfamily > solute transporter (TPPT)
Identifier: 24.2.1.7
Parent bin: Solute transport > carrier-mediated transport > DMT superfamily
